Terpenoid biosynthesis in Sodiomyces alkalinus F11

Class: Secondary metabolite biosynthesis. Proteins placed by automatic annotation (unreviewed entries).

Member: 4-hydroxybenzoate polyprenyltransferase (EC 2.5.1.39). Genes: SODALDRAFT_330021 (A0A3N2Q0M5)
  an all-trans-polyprenyl diphosphate + 4-hydroxybenzoate = a 4-hydroxy-3-(all-trans-polyprenyl)benzoate + diphosphate [RHEA:44504]
